Glycine cleavage in Pseudofrankia inefficax EuI1c

Genome GCF_000166135.1 (Actinomycetota); 5 of 5 orthologous groups present.

- GcvP1, Glycine cleavage system protein P (pyridoxal-binding), N-terminal domain (COG0403; EC 1.4.4.2): FRAEUI1C_RS02555 (WP_013421717.1, 1020 aa)
  N(6)-[(R)-lipoyl]-L-lysyl-[glycine-cleavage complex H protein] + glycine + H(+) = N(6)-[(R)-S(8)-aminomethyldihydrolipoyl]-L-lysyl-[glycine-cleavage complex H protein] + CO2
- GcvP2, Glycine cleavage system protein P (pyridoxal-binding), C-terminal domain (COG1003; EC 1.4.4.2): FRAEUI1C_RS02555 (WP_013421717.1, 1020 aa)
  N(6)-[(R)-lipoyl]-L-lysyl-[glycine-cleavage complex H protein] + glycine + H(+) = N(6)-[(R)-S(8)-aminomethyldihydrolipoyl]-L-lysyl-[glycine-cleavage complex H protein] + CO2
- GcvT, Glycine cleavage system protein T (aminomethyltransferase) (COG0404; EC 2.1.2.10): FRAEUI1C_RS06365 (WP_013422465.1, 768 aa), FRAEUI1C_RS08800 (WP_049807138.1, 376 aa)
  N(6)-[(R)-S(8)-aminomethyldihydrolipoyl]-L-lysyl-[protein] + (6S)-5,6,7,8-tetrahydrofolate = N(6)-[(R)-dihydrolipoyl]-L-lysyl-[protein] + (6R)-5,10-methylene-5,6,7,8-tetrahydrofolate + NH4(+)
- GcvH, Glycine cleavage system protein H (lipoate-binding) (COG0509): FRAEUI1C_RS14655 (WP_013424087.1, 131 aa)
- Lpd, Dihydrolipoyl dehydrogenase (COG1249; EC 1.8.1.4): FRAEUI1C_RS03445 (WP_013421889.1, 469 aa), FRAEUI1C_RS06150 (WP_013422422.1, 511 aa), FRAEUI1C_RS08795 (WP_013422944.1, 462 aa), FRAEUI1C_RS30435 (WP_013427226.1, 482 aa)
  N(6)-[(R)-dihydrolipoyl]-L-lysyl-[protein] + NAD(+) = N(6)-[(R)-lipoyl]-L-lysyl-[protein] + NADH + H(+)
